Fatty acid biosynthesis in Methyloceanibacter superfactus

Class: Lipid metabolism. Proteins placed by automatic annotation (unreviewed entries).

Member: enoyl-[acyl-carrier-protein] reductase (NADH) (EC 1.3.1.9). Genes: AUC69_07990 (A0A1E3W2J0), AUC69_05455 (A0A1E3W882), AUC69_00425 (A0A1E3WA69)
  a 2,3-saturated acyl-[ACP] + NAD(+) = a (2E)-enoyl-[ACP] + NADH + H(+) [RHEA:10240]
Member: beta-ketoacyl-[acyl-carrier-protein] synthase III (EC 2.3.1.180). Genes: fabH (AUC69_03750, A0A1E3VMS4)
  malonyl-[ACP] + acetyl-CoA + H(+) = 3-oxobutanoyl-[ACP] + CO2 + CoA [RHEA:12080]
Member: 3-hydroxyacyl-[acyl-carrier-protein] dehydratase (EC 4.2.1.59); trans-2-decenoyl-[acyl-carrier-protein] isomerase (EC 5.3.3.14). Genes: fabA (AUC69_05465, A0A1E3W7D5)
  a (3R)-hydroxyacyl-[ACP] = a (2E)-enoyl-[ACP] + H2O [RHEA:13097]
  (3R)-hydroxydecanoyl-[ACP] = (2E)-decenoyl-[ACP] + H2O [RHEA:41860]
  (2E)-decenoyl-[ACP] = (3Z)-decenoyl-[ACP] [RHEA:23568]
Member: beta-ketoacyl-[acyl-carrier-protein] synthase I (EC 2.3.1.41); beta-ketoacyl-[acyl-carrier-protein] synthase II (EC 2.3.1.179). Genes: AUC69_14540 (A0A1E3VS77)
  a fatty acyl-[ACP] + malonyl-[ACP] + H(+) = a 3-oxoacyl-[ACP] + holo-[ACP] + CO2 [RHEA:22836]
  (9Z)-hexadecenoyl-[ACP] + malonyl-[ACP] + H(+) = 3-oxo-(11Z)-octadecenoyl-[ACP] + holo-[ACP] + CO2 [RHEA:55040]
Other members. Genes: acpP (AUC69_14545, A0A1E3VS82), AUC69_13265 (A0A1E3VU90)
